A KEGG organism pathway
Organism: Azospirillum baldaniorum Sp245 (Prokaryotes > Bacteria > Alphaproteobacteria > Azospirillum)
Genes are placed on KEGG's reference pathway by orthology. The organism may not use every step.

[Reaction sequence 1]
Step 1: UDP-glucose <=> UDP-alpha-D-galactose (R00291, EC 5.1.3.2). Catalysed by UDP-glucose 4-epimerase: galE (AZOBR_p150044), galE (AZOBR_p210032), galE (AZOBR_p60033).
Step 2: UDP-alpha-D-galactose <=> UDP-alpha-D-galactofuranose (R00505, EC 5.4.99.9). Catalysed by UDP-galactopyranose mutase: rfbD (AZOBR_p1100104), AZOBR_p460058.

[Further reactions]
D-Galactose <=> alpha-D-Galactose (R10619, EC 5.1.3.3). Catalysed by aldose 1-epimerase: galM (AZOBR_p440169).
D-Galactonate => 2-Dehydro-3-deoxy-D-galactonate. D-Galactonate <=> 2-Dehydro-3-deoxy-D-galactonate + H2O (R03033, EC 4.2.1.6). Catalysed by galactonate dehydratase: AZOBR_50058, AZOBR_p270258.
2-Dehydro-3-deoxy-6-phospho-D-galactonate => D-Glyceraldehyde 3-phosphate. 2-Dehydro-3-deoxy-6-phospho-D-galactonate <=> Pyruvate + D-Glyceraldehyde 3-phosphate (R01064, EC 4.1.2.21). Catalysed by 2-dehydro-3-deoxyphosphogalactonate aldolase: dgoA (AZOBR_p210117).
D-Tagatose 6-phosphate <=> D-Tagatose 1,6-bisphosphate. D-Tagatose 6-phosphate + ATP <=> D-Tagatose 1,6-bisphosphate + ADP (R03236, EC 2.7.1.11). Catalysed by ATP-dependent phosphofructokinase / diphosphate-dependent phosphofructokinase: AZOBR_100017.
D-Galactose => D-Galactono-1,4-lactone. D-Galactose + NAD+ <=> D-Galactono-1,4-lactone + NADH + H+ (R01094, EC 1.1.1.48). Catalysed by D-galactose 1-dehydrogenase: AZOBR_p440166.
D-Galactose => D-Galactono-1,4-lactone. D-Galactose + NADP+ <=> D-Galactono-1,4-lactone + NADPH + H+ (R01097, EC 1.1.1.48). Catalysed by D-galactose 1-dehydrogenase: AZOBR_p440166.
alpha-D-Glucose <=> alpha-D-Glucose 6-phosphate. ATP + alpha-D-Glucose <=> ADP + alpha-D-Glucose 6-phosphate (R01786, EC 2.7.1.2). Catalysed by glucokinase: glk (AZOBR_70092).
Sucrose => D-Glucose + D-Fructose. Sucrose + H2O <=> D-Fructose + D-Glucose (R00801, EC 3.2.1.20). Catalysed by alpha-glucosidase: putative glycosyl hydrolase (AZOBR_p280055), AZOBR_p310247, AZOBR_p310248.
D-Glucose 1-phosphate <=> UDP-glucose. UTP + D-Glucose 1-phosphate <=> Diphosphate + UDP-glucose (R00289, EC 2.7.7.9). Catalysed by UTP--glucose-1-phosphate uridylyltransferase: galU (AZOBR_p440128).
D-Glucose 1-phosphate <=> alpha-D-Glucose 6-phosphate (R00959, EC 5.4.2.2). Catalysed by phosphoglucomutase: pgm (AZOBR_30019).

This pathway is Galactose metabolism - Azospirillum baldaniorum Sp245.
KEGG pathway abs00052
Class: Metabolism > Carbohydrate metabolism

[Modules complete in this genome]
UDP-Galf biosynthesis, UDP-Glc => UDP-Galf (M01004)
